EMBL GEMs Lactobacillus senmaizukei DSM 21775 NBRC 103853: Tyrosine, Tryptophan, and Phenylalanine Metabolism
Organism: Lactobacillus senmaizukei DSM 21775 NBRC 103853
5 reactions and 2 genes.
The model file names no subsystems; reactions are grouped by the subsystem or pathway that their identifiers have in BiGG, VMH, KEGG or MetaCyc, so a group may be only a fragment of its pathway.

1. Indole 3 pyruvate decarboxylase (INDPYRD), EC 4.1.1.74
   H+ + Indolepyruvate <-> CO2 + Indole 3 acetaldehyde  (cytosol)

2. Phenylalanine transaminase (PHETA1), EC 2.6.1.9
   2-Oxoglutarate + L-Phenylalanine <-> L-Glutamate + Phenylpyruvate  (cytosol)
   Genes: WP_061775778.1 or WP_061776379.1

3. Tyrosine transaminase (TYRTA), EC 2.6.1.1, 2.6.1.5, 2.6.1.57
   2-Oxoglutarate + L-Tyrosine <-> 3-(4-Hydroxyphenyl)pyruvate + L-Glutamate  (cytosol)
   Genes: WP_061776379.1

4. Indolepyruvate ferredoxin oxidoreductase (hydroxyphenylpyvurate) (IOR3b)
   3-(4-Hydroxyphenyl)pyruvate + CoA + Ferredoxin (oxidized form 4:2) <-> CO2 + H+ + 4 Hydroxyphenylacetyl CoA C29H42N7O18P3S + Ferredoxin (reduced form 4:2)  (cytosol)

5. Indolepyruvate ferredoxin oxidoreductase (phenylpyvurate) (IOR2b)
   CoA + Phenylpyruvate + Ferredoxin (oxidized form 4:2) <-> CO2 + H+ + Phenylacetyl-CoA + Ferredoxin (reduced form 4:2)  (cytosol)